Organism: Variovorax paradoxus. Proteins placed by automatic annotation (unreviewed entries).

Sub-pathway: CoA from (R)-pantothenate
Step 1 of 5: pantothenate kinase (EC 2.7.1.33). Genes: coaX (VPARA_54520, A0A0H2M8W2)
  (R)-pantothenate + ATP = (R)-4'-phosphopantothenate + ADP + H(+) [RHEA:16373]
Step 3 of 5: phosphopantothenoylcysteine decarboxylase (EC 4.1.1.36); phosphopantothenate--cysteine ligase (CTP) (EC 6.3.2.5). Genes: coaBC (VPARA_31050, A0A0H2LZV8)
  N-[(R)-4-phosphopantothenoyl]-L-cysteine + H(+) = (R)-4'-phosphopantetheine + CO2 [RHEA:16793]
  (R)-4'-phosphopantothenate + L-cysteine + CTP = N-[(R)-4-phosphopantothenoyl]-L-cysteine + CMP + diphosphate + H(+) [RHEA:19397]
Step 4 of 5: pantetheine-phosphate adenylyltransferase (EC 2.7.7.3). Genes: coaD (VPARA_40780, A0A0H2LX07)
  (R)-4'-phosphopantetheine + ATP + H(+) = 3'-dephospho-CoA + diphosphate [RHEA:19801]
Step 5 of 5: dephospho-CoA kinase (EC 2.7.1.24). Genes: coaE (VPARA_51170, A0A0H2M9R3)
  3'-dephospho-CoA + ATP = ADP + CoA + H(+) [RHEA:18245]

Pathway: coenzyme A biosynthesis (cofactor biosynthesis) in Variovorax paradoxus.
